nitrobenzene degradation II

Organism: Zea mays CML103
Source: MaizeGDB_E2P2_CML103 E2P2 pathway table (computationally predicted pathway/genome database)

Identifier: PWY-5640
Pathway class: Nitrobenzene Degradation
Evidence in the reference record: computational

Summary (from the reference record of this pathway):
Summary from MetaCyc:

nitrobenzene is frequently released in the effluent from explosives manufacture as well as in the manufacture of organic chemicals and plastics. It is the primary starting material for the manufacture of aniline, a compound used in the production of polyurethane [PMID 8368838]. The pollution potential of nitrobenzene is very large, and it is listed among the U.S. Environmental Protection Agency priority pollutants.

The bacterium Comamonas sp. JS765, which was isolated from an industrial waste treatment plant in New Jersey, can utilize nitrobenzene as the sole source for carbon, nitrogen and energy [PMID 16535050]. nitrobenzene is converted to catechol by the enzyme nitrobenzene dioxygenase, a large complex that belongs to the family of Rieske nonheme iron oxygenases [PMID 11823201]. The catechol is then degraded by a meta-cleavage pathway via 2-oxopent-4-enoate to pyruvate and acetyl-CoA [PMID 10382261].

A different pathway for the degeradation of nitrobenzene is described in nitrobenzene degradation I.

Steps:
1. nitrobenzene + dioxygen + NADH => catechol + nitrite + NAD+ (EC 1.14.12.23; RXN-3661)
   enzyme: nitroarene dioxygenase, encoded by Zm00021ab143820, Zm00021ab201650

Genes (2): Zm00021ab143820, Zm00021ab201650
